KBase model GCF_000219175.1: One carbon pool by folate
Organism: Candidatus Moranella endobia PCIT
3 reactions.
The model file names no subsystems; reactions are grouped by the subsystem or pathway that their identifiers have in BiGG, VMH, KEGG or MetaCyc, so a group may be only a fragment of its pathway.

- NADPH + H+ + Dihydrofolate => NADP + Tetrahydrofolate in the cytosol. 5,6,7,8-Tetrahydrofolate:NADP+ oxidoreductase (EC 1.5.1.3), no gene assigned. KEGG R00939.
- NADPH + CO2 + H+ + Tetrahydrofolate => H2O + NADP + 10-Formyltetrahydrofolate in the cytosol. 10-formyltetrahydrofolate:NADP+ oxidoreductase (EC 1.5.1.6), no gene assigned. KEGG R00941.
- NADH + H+ + 5-10-Methylenetetrahydrofolate => NAD + 5-Methyltetrahydrofolate in the cytosol. 5-methyltetrahydrofolate:NAD+ oxidoreductase (EC 1.5.1.20), no gene assigned. KEGG R07168.